One subsystem of EMBL GEMs Bordetella parapertussis Bpp5, a genome-scale metabolic model of Bordetella parapertussis Bpp5: 12 reactions and 7 genes.
The model file names no subsystems; reactions are grouped by the subsystem or pathway that their identifiers have in BiGG, VMH, KEGG or MetaCyc, so a group may be only a fragment of its pathway.

- L-Glutamate + 2 Oxoadipate <-> 2-Oxoglutarate + L 2 Aminoadipate in the cytosol. 2 aminoadipate transaminase (EC 2.6.1.39), no gene assigned.
- 2-Oxoglutarate + D-Lysine <-> D-Glutamate + 6-Amino-2-oxohexanoate in the cytosol. D Lysine2 oxoglutarate aminotransferase, encoded by YP_006897470.1.
- 6-Amino-2-oxohexanoate <-> H2O + Delta1-Piperideine-2-carboxylate in the cytosol. PPD2CSPp spontaneous cyclization reaction, no gene assigned.
- H+ + NADPH + Delta1-Piperideine-2-carboxylate -> NADP+ + L-Pipecolate in the cytosol. L PipecolateNADP 2 oxidoreductase (EC 1.5.1.21), encoded by YP_006895158.1.
- O2 + L-Pipecolate -> H+ + Hydrogen peroxide + 2,3,4,5-Tetrahydropyridine-2-carboxylate in the cytosol. L Pipecolateoxygen 1 6 oxidoreductase (EC 1.5.3.7), encoded by YP_006894331.1.
- H+ + H2O + 2,3,4,5-Tetrahydropyridine-2-carboxylate <-> L 2 Aminoadipate 6 semialdehyde in the cytosol. AAPSAS (EC 1.2.1.31, 1.4.1.18), no gene assigned.
- H2O + NAD+ + L 2 Aminoadipate 6 semialdehyde -> 2 H+ + NADH + L 2 Aminoadipate in the cytosol. L-aminoadipate-semialdehyde dehydrogenase (NADH) (EC 1.2.1.31), encoded by YP_006895310.1.
- Pyruvate + D-Lysine <-> D-Alanine + 6-Amino-2-oxohexanoate in the cytosol. D Lysinepyruvate aminotransferase, encoded by YP_006897470.1.
- L-Lysine <-> D-Lysine in the cytosol. Lysine racemase (EC 5.1.1.9), no gene assigned.
- H+ + 2 Oxoadipate + Lipoamide -> CO2 + S-Glutaryldihydrolipoamide in the cytosol. 2 Oxoadipatelipoamde 2 oxidoreductase decarboxylating and acceptor succinylating (EC 1.2.4.2), encoded by YP_006896991.1.
- CoA + S-Glutaryldihydrolipoamide -> Dihydrolipoamide + Glutaryl-CoA in the cytosol. Glutaryl CoAdihydrolipoamide S succinyltransferase (EC 2.3.1.61), encoded by YP_006896992.1.
- FAD + H+ + Glutaryl-CoA -> Crotonoyl-CoA + CO2 + FADH2 in the cytosol. Glutaryl-CoA dehydrogenase (citosol) (EC 1.3.99.7), encoded by YP_006897239.1.

Genes: YP_006895158.1, YP_006895310.1, YP_006897470.1, YP_006896992.1, YP_006897239.1, YP_006894331.1, YP_006896991.1

Subsystem: Lysine metabolism